EMBL GEMs Tropicimonas isoalkanivorans DSM 19548: Nucleotide Salvage Pathway
Organism: Tropicimonas isoalkanivorans DSM 19548
89 reactions and 50 genes.
The model file names no subsystems; reactions are grouped by the subsystem or pathway that their identifiers have in BiGG, VMH, KEGG or MetaCyc, so a group may be only a fragment of its pathway.

1. 2',3'-cyclic-nucleotide phosphodiesterase (UMP) (periplasm), EC 3.1.4.16
   2',3'-Cyclic UMP + H2O => 3'-UMP + H+  (periplasm)
   Genes: WP_093362884.1

2. 3'-nucleotidase (UMP) (periplasm), EC 3.1.3.6
   3'-UMP + H2O => Phosphate + Uridine  (periplasm)
   Genes: WP_093362884.1

3. 2',3'-cyclic-nucleotide phosphodiesterase (CMP) (periplasm), EC 3.1.4.16
   2',3'-Cyclic CMP + H2O => 3'-cmp + H+  (periplasm)
   Genes: WP_093362884.1

4. 3'-nucleotidase (CMP) (periplasm), EC 3.1.3.6
   3'-cmp + H2O => Cytidine + Phosphate  (periplasm)
   Genes: WP_093362884.1

5. 2',3'-cyclic-nucleotide phosphodiesterase (AMP) (periplasm), EC 3.1.4.16
   2',3'-Cyclic AMP + H2O => 3'-AMP + H+  (periplasm)
   Genes: WP_093362884.1

6. 3'-nucleotidase (AMP) (periplasm), EC 3.1.3.6
   3'-AMP + H2O => Adenosine + Phosphate  (periplasm)
   Genes: WP_093362884.1

7. 2',3'-cyclic-nucleotide phosphodiesterase (GMP) (periplasm), EC 3.1.4.16
   2',3'-Cyclic GMP + H2O => 3'-GMP + H+  (periplasm)
   Genes: WP_093362884.1

8. 3'-nucleotidase (GMP) (periplasm), EC 3.1.3.6
   3'-GMP + H2O => Guanosine + Phosphate  (periplasm)
   Genes: WP_093362884.1

9. Adenylate kinase, EC 2.7.4.3
   AMP + ATP <=> 2 ADP  (cytosol)
   Genes: WP_093362025.1

10. Adentylate kinase (GTP), EC 2.7.4.4
   AMP + GTP <=> ADP + GDP  (cytosol)
   Genes: WP_093362025.1

11. AMP nucleosidase, EC 3.2.2.4
   AMP + H2O => Adenine + Alpha-D-Ribose 5-phosphate  (cytosol)
   Genes: WP_093361415.1

12. Adenine deaminase, EC 3.5.4.2
   Adenine + H+ + H2O => Hypoxanthine + Ammonium  (cytosol)
   Genes: WP_093361416.1

13. Hypoxanthine dehydrogenase, EC 1.17.1.4
   H2O + Hypoxanthine + NAD+ => H+ + NADH + Xanthine  (cytosol)
   Genes: WP_093358667.1 or (WP_093361988.1 and WP_093361989.1)

14. Purine-nucleoside phosphorylase (Xanthosine), EC 2.4.2.1
   Phosphate + Xanthosine <=> Alpha-D-Ribose 1-phosphate + Xanthine  (cytosol)
   Genes: WP_093362746.1

15. Purine-nucleoside phosphorylase (Adenosine), EC 2.4.2.1
   Adenosine + Phosphate <=> Adenine + Alpha-D-Ribose 1-phosphate  (cytosol)
   Genes: WP_093362746.1

16. Adenine phosphoribosyltransferase, EC 2.4.2.8
   Adenine + 5-Phospho-alpha-D-ribose 1-diphosphate => AMP + Diphosphate  (cytosol)
   Genes: WP_093360093.1 or WP_093360527.1

17. Purine-nucleoside phosphorylase (Deoxyadenosine), EC 2.4.2.1
   Deoxyadenosine + Phosphate <=> 2-Deoxy-D-ribose 1-phosphate + Adenine  (cytosol)
   Genes: WP_093362746.1

18. Deoxyuridine phosphorylase, EC 2.4.2.4
   Deoxyuridine + Phosphate <=> 2-Deoxy-D-ribose 1-phosphate + Uracil  (cytosol)
   Genes: WP_093362844.1

19. Purine-nucleoside phosphorylase (Deoxyguanosine), EC 2.4.2.4
   Deoxyguanosine + Phosphate <=> 2-Deoxy-D-ribose 1-phosphate + Guanine  (cytosol)
   Genes: WP_093362746.1

20. Purine-nucleoside phosphorylase (Deoxyinosine), EC 2.4.2.4
   Deoxyinosine + Phosphate <=> 2-Deoxy-D-ribose 1-phosphate + Hypoxanthine  (cytosol)
   Genes: WP_093362746.1

21. Thymidine phosphorylase, EC 2.4.2.4
   Phosphate + Thymidine <=> 2-Deoxy-D-ribose 1-phosphate + Thymine  (cytosol)
   Genes: WP_093362844.1

22. Hypoxanthine phosphoribosyltransferase (Hypoxanthine), EC 2.4.2.8
   Hypoxanthine + 5-Phospho-alpha-D-ribose 1-diphosphate => IMP + Diphosphate  (cytosol)
   Genes: WP_093358939.1 or WP_093359101.1

23. Purine-nucleoside phosphorylase (Inosine), EC 2.4.2.15
   Inosine + Phosphate <=> Hypoxanthine + Alpha-D-Ribose 1-phosphate  (cytosol)
   Genes: WP_093362746.1

24. Purine-nucleoside phosphorylase (Guanosine), EC 2.4.2.15
   Guanosine + Phosphate <=> Guanine + Alpha-D-Ribose 1-phosphate  (cytosol)
   Genes: WP_093362746.1

25. Guanine deaminase, EC 3.5.4.3
   Guanine + H+ + H2O => Ammonium + Xanthine  (cytosol)
   Genes: WP_093360678.1 or WP_093361591.1 or WP_093362765.1

26. Xanthine dehydrogenase, EC 1.17.1.4
   H2O + NAD+ + Xanthine => H+ + NADH + Urate  (cytosol)
   Genes: WP_093358667.1 or (WP_093361988.1 and WP_093361989.1)

27. Xanthine phosphoribosyltransferase, EC 2.4.2.8
   5-Phospho-alpha-D-ribose 1-diphosphate + Xanthine => Diphosphate + Xanthosine 5'-phosphate  (cytosol)
   Genes: WP_093359101.1

28. 5'-nucleotidase (XMP), EC 3.1.3.5
   H2O + Xanthosine 5'-phosphate => Phosphate + Xanthosine  (cytosol)
   Genes: WP_093362884.1

29. Xanthosine hydrolase, EC 3.2.2.1
   H2O + Xanthosine => D-Ribose + Xanthine  (cytosol)
   Genes: WP_093359083.1

30. Guanine phosphoribosyltransferase, EC 2.4.2.8
   Guanine + 5-Phospho-alpha-D-ribose 1-diphosphate => GMP + Diphosphate  (cytosol)
   Genes: WP_093358939.1 or WP_093359101.1 or WP_093360527.1

31. Guanylate kinase (GMP:ATP), EC 2.7.4.8
   ATP + GMP <=> ADP + GDP  (cytosol)
   Genes: WP_093358362.1

32. 5'-nucleotidase (GMP), EC 3.1.3.5
   GMP + H2O => Guanosine + Phosphate  (cytosol)
   Genes: WP_093362884.1

33. Uracil phosphoribosyltransferase, EC 2.4.2.9
   5-Phospho-alpha-D-ribose 1-diphosphate + Uracil => Diphosphate + UMP  (cytosol)
   Genes: WP_093362841.1

34. 5'-nucleotidase (UMP), EC 3.1.3.5
   H2O + UMP => Phosphate + Uridine  (cytosol)
   Genes: WP_093361908.1 or WP_093362056.1 or WP_093362884.1

35. UMP kinase, EC 2.7.4.4
   ATP + UMP <=> ADP + UDP  (cytosol)
   Genes: WP_093360757.1 or WP_093360885.1

36. ATP amine hydrolysis (spontaneous), EC 3.5.4.18
   ATP + H+ + H2O => ITP + Ammonium  (cytosol)
   Genes: none (spontaneous)

37. Adentylate kinase (ITP)
   AMP + ITP <=> ADP + IDP  (cytosol)
   Genes: WP_093362025.1

38. Nucleoside-triphosphatase (ITP), EC 3.6.1.5
   H2O + ITP => H+ + IDP + Phosphate  (cytosol)
   Genes: WP_093361604.1

39. Nucleoside triphosphate pyrophosphorylase (itp), EC 3.6.1.8
   H2O + ITP => H+ + IMP + Diphosphate  (cytosol)
   Genes: WP_093361540.1

40. Cytosine deaminase, EC 3.5.4.1
   Cytosine + H+ + H2O => Ammonium + Uracil  (cytosol)
   Genes: WP_093360326.1 or WP_093360698.1

41. Cytidylate kinase (CMP), EC 2.7.4.25
   ATP + CMP <=> ADP + CDP  (cytosol)
   Genes: WP_093360757.1

42. Nucleoside-diphosphate kinase (ATP:CDP), EC 2.7.4.6
   ATP + CDP <=> ADP + CTP  (cytosol)
   Genes: WP_093359058.1 or WP_093362025.1

43. Nucleoside-triphosphatase (CTP), EC 3.6.1.5
   CTP + H2O => CDP + H+ + Phosphate  (cytosol)
   Genes: WP_093361604.1

44. Ribonucleoside-diphosphate reductase (CDP), EC 1.17.4.1
   CDP + Reduced thioredoxin => DCDP + H2O + Oxidized thioredoxin  (cytosol)
   Genes: WP_089234604.1 or WP_093359096.1 or WP_093361053.1 or WP_093362375.1

45. Cytidylate kinase (dCMP), EC 2.7.4.25
   ATP + DCMP <=> ADP + DCDP  (cytosol)
   Genes: WP_093360757.1

46. Nucleoside-diphosphate kinase (ATP:dCDP), EC 2.7.4.6
   ATP + DCDP <=> ADP + DCTP  (cytosol)
   Genes: WP_093359058.1 or WP_093362025.1

47. DCTP deaminase, EC 3.5.4.13
   DCTP + H+ + H2O => DUTP + Ammonium  (cytosol)
   Genes: WP_093360619.1

48. DUTP diphosphatase, EC 3.6.1.23
   DUTP + H2O => DUMP + H+ + Diphosphate  (cytosol)
   Genes: WP_093360474.1

49. 5'-nucleotidase (dUMP), EC 3.1.3.89
   DUMP + H2O => Deoxyuridine + Phosphate  (cytosol)
   Genes: WP_093361908.1 or WP_093362884.1

50. Uridylate kinase (dUMP), EC 2.7.4.9
   ATP + DUMP <=> ADP + DUDP  (cytosol)
   Genes: WP_093360885.1

51. Nucleoside-diphosphate kinase (ATP:dUDP), EC 2.7.4.6
   ATP + DUDP <=> ADP + DUTP  (cytosol)
   Genes: WP_093359058.1 or WP_093362025.1

52. Nucleoside triphosphate pyrophosphorylase (dctp), EC 3.6.1.65
   DCTP + H2O => DCMP + H+ + Diphosphate  (cytosol)
   Genes: WP_093359074.1 or WP_093359819.1 or WP_093361479.1

53. 5'-nucleotidase (dCMP), EC 3.1.3.89
   DCMP + H2O => Deoxycytidine + Phosphate  (cytosol)
   Genes: WP_093362884.1

54. Deoxycytidine deaminase, EC 3.5.4.5
   Deoxycytidine + H+ + H2O => Deoxyuridine + Ammonium  (cytosol)
   Genes: WP_093362845.1

55. Nucleoside triphosphate pyrophosphorylase (ctp), EC 3.6.1.8
   CTP + H2O => CMP + H+ + Diphosphate  (cytosol)
   Genes: WP_093359074.1 or WP_093359819.1 or WP_093361479.1

56. Diguanylate cyclase
   2 GTP => 2 Diphosphate + Cyclic diguanosine monophosphate  (cytosol)
   Genes: WP_093358919.1 or WP_093360966.1 or WP_093361227.1 or WP_093361231.1 or WP_093361917.1 or WP_093362650.1 or WP_093362890.1

57. GTP amine hydrolysis (spontaneous)
   GTP + H+ + H2O => Ammonium + XTP  (cytosol)
   Genes: none (spontaneous)

58. Nucleoside triphosphate pyrophosphorylase (xtp), EC 3.6.1.66
   H2O + XTP => H+ + Diphosphate + Xanthosine 5'-phosphate  (cytosol)
   Genes: WP_093361540.1

59. Linear diguanylate phosphodiesterase
   H2O + 5-Phosphoguanylyl(3->5)guanosine => 2 GMP + H+  (cytosol)

60. Nucleoside-diphosphate kinase (ATP:GDP), EC 2.7.4.6
   ATP + GDP <=> ADP + GTP  (cytosol)
   Genes: WP_093359058.1 or WP_093362025.1

61. Nucleoside-diphosphate kinase (ATP:UDP), EC 2.7.4.6
   ATP + UDP <=> ADP + UTP  (cytosol)
   Genes: WP_093359058.1 or WP_093362025.1

62. Nucleoside triphosphate pyrophosphorylase (utp), EC 3.6.1.8
   H2O + UTP => H+ + Diphosphate + UMP  (cytosol)
   Genes: WP_093359074.1

63. Nicotinate-nucleotide adenylyltransferase, EC 2.7.7.18
   ATP + H+ + Nicotinate D-ribonucleotide <=> Deamino-NAD+ + Diphosphate  (cytosol)
   Genes: WP_093361191.1

64. 5'-nucleotidase (CMP), EC 3.1.3.91
   CMP + H2O => Cytidine + Phosphate  (cytosol)
   Genes: WP_093362056.1 or WP_093362884.1

65. Cytidine deaminase, EC 3.5.4.5
   Cytidine + H+ + H2O => Ammonium + Uridine  (cytosol)
   Genes: WP_093362845.1

66. 5'-nucleotidase (AMP), EC 3.1.3.5
   AMP + H2O => Adenosine + Phosphate  (cytosol)
   Genes: WP_093362884.1

67. Adenosine deaminase, EC 3.5.4.4
   Adenosine + H+ + H2O => Inosine + Ammonium  (cytosol)
   Genes: WP_093362842.1

68. Inosine hydrolase, EC 3.2.2.8
   H2O + Inosine => Hypoxanthine + D-Ribose  (cytosol)
   Genes: WP_093359083.1

69. Adenosine kinase, EC 2.7.1.74
   Adenosine + ATP => ADP + AMP + H+  (cytosol)
   Genes: WP_093362025.1

70. Nucleoside-triphosphatase (GTP), EC 3.6.5.6
   GTP + H2O => GDP + H+ + Phosphate  (cytosol)
   Genes: WP_093361604.1

71. Nucleoside triphosphate pyrophosphorylase (gtp), EC 3.6.1.8
   GTP + H2O => GMP + H+ + Diphosphate  (cytosol)
   Genes: WP_093359074.1 or WP_093361479.1

72. Nucleoside triphosphate pyrophosphorylase (atp), EC 3.6.1.8
   ATP + H2O => AMP + H+ + Diphosphate  (cytosol)
   Genes: WP_093359074.1

73. Ribonucleoside-diphosphate reductase (ADP), EC 1.17.4.1
   ADP + Reduced thioredoxin => DADP + H2O + Oxidized thioredoxin  (cytosol)
   Genes: WP_089234604.1 or WP_093359096.1 or WP_093361053.1 or WP_093362375.1

74. Deoxyadenylate kinase, EC 2.7.4.3
   ATP + DAMP <=> ADP + DADP  (cytosol)
   Genes: WP_093361456.1 or WP_093362025.1

75. Nucleoside-diphosphate kinase (ATP:dADP), EC 2.7.4.6
   ATP + DADP <=> ADP + DATP  (cytosol)
   Genes: WP_093359058.1 or WP_093362025.1

76. Nucleoside triphosphate pyrophosphorylase (datp), EC 3.6.1.19
   DATP + H2O => DAMP + H+ + Diphosphate  (cytosol)
   Genes: WP_093359074.1

77. 5'-nucleotidase (dAMP), EC 3.1.3.89
   DAMP + H2O => Deoxyadenosine + Phosphate  (cytosol)
   Genes: WP_093362884.1

78. Deoxyadenosine deaminase, EC 3.5.4.4
   Deoxyadenosine + H+ + H2O => Deoxyinosine + Ammonium  (cytosol)
   Genes: WP_093362842.1

79. Ribonucleoside-diphosphate reductase (GDP), EC 1.17.4.1
   GDP + Reduced thioredoxin => DGDP + H2O + Oxidized thioredoxin  (cytosol)
   Genes: WP_089234604.1 or WP_093359096.1 or WP_093361053.1 or WP_093362375.1

80. Deoxyguanylate kinase (dGMP:ATP), EC 2.7.4.8
   ATP + DGMP <=> ADP + DGDP  (cytosol)
   Genes: WP_093358362.1

81. Nucleoside-diphosphate kinase (ATP:dGDP), EC 2.7.4.6
   ATP + DGDP <=> ADP + DGTP  (cytosol)
   Genes: WP_093359058.1 or WP_093362025.1

82. Nucleoside triphosphate pyrophosphorylase (dgtp), EC 3.6.1.19
   DGTP + H2O => DGMP + H+ + Diphosphate  (cytosol)
   Genes: WP_093359074.1 or WP_093361479.1

83. 5'-nucleotidase (dGMP), EC 3.1.3.89
   DGMP + H2O => Deoxyguanosine + Phosphate  (cytosol)
   Genes: WP_093362884.1

84. Nucleoside triphosphate tripolyhydrolase, EC 3.1.5.1
   DGTP + H2O => Deoxyguanosine + Inorganic triphosphate  (cytosol)
   Genes: WP_093359815.1

85. Ribonucleoside-diphosphate reductase (UDP), EC 1.17.4.1
   Reduced thioredoxin + UDP => DUDP + H2O + Oxidized thioredoxin  (cytosol)
   Genes: WP_089234604.1 or WP_093359096.1 or WP_093361053.1 or WP_093362375.1

86. DTMP kinase, EC 2.7.4.9
   ATP + DTMP <=> ADP + DTDP  (cytosol)
   Genes: WP_093359611.1

87. Nucleoside-diphosphate kinase (ATP:dTDP), EC 2.7.4.6
   ATP + DTDP <=> ADP + DTTP  (cytosol)
   Genes: WP_093359058.1 or WP_093362025.1

88. Nucleoside triphosphate pyrophosphorylase (dttp), EC 3.6.1.19
   DTTP + H2O => DTMP + H+ + Diphosphate  (cytosol)
   Genes: WP_093359074.1

89. 5'-nucleotidase (dTMP), EC 3.1.3.89
   DTMP + H2O => Phosphate + Thymidine  (cytosol)
   Genes: WP_093361908.1 or WP_093362884.1